Lysine degradation - Pseudomonas tructae
KEGG pathway ptk00310
Organism: Pseudomonas tructae (Prokaryotes > Bacteria > other Gammaproteobacteria > Pseudomonas)
The steps and any description are KEGG's general ones. This genome's genes are matched to them by orthology.
Class: Metabolism > Amino acid metabolism

Lysine degradation, bacteria, L-lysine => glutarate => succinate/acetyl-CoA (module M00957, complete in this genome):
Step 1: L-Lysine => 5-Aminopentanamide. L-Lysine + Oxygen <=> 5-Aminopentanamide + CO2 + H2O (R00449, EC 1.13.12.2). Catalysed by lysine 2-monooxygenase: EXN22_25295, EXN22_25680.
Step 2: 5-Aminopentanamide => 5-Aminopentanoate. 5-Aminopentanamide + H2O <=> 5-Aminopentanoate + Ammonia (R02273, EC 3.5.1.30). Catalysed by 5-aminopentanamidase: EXN22_25300.
Step 3: 5-Aminopentanoate <=> 5-Oxopentanoate. 5-Aminopentanoate + 2-Oxoglutarate <=> 5-Oxopentanoate + L-Glutamate (R02274, EC 2.6.1.48). Catalysed by 5-aminovalerate/4-aminobutyrate aminotransferase: EXN22_02380.
Step 4: 5-Oxopentanoate <=> Glutarate. 5-Oxopentanoate + NAD+ + H2O <=> Glutarate + NADH + H+ (R02401, EC 1.2.1.20). Catalysed by succinate-semialdehyde dehydrogenase / glutarate-semialdehyde dehydrogenase: gabD (EXN22_02375).
Step 5: Glutarate + 2-Oxoglutarate => (S)-2-Hydroxyglutarate + Succinate. Reaction R12216. No gene is listed for this step.
Step 6: (S)-2-Hydroxyglutarate => 2-Oxoglutarate. (S)-2-Hydroxyglutarate + Quinone <=> 2-Oxoglutarate + Hydroquinone (R12217, EC 1.1.5.13). Catalysed by (S)-2-hydroxyglutarate dehydrogenase: lhgO (EXN22_19380).
Step 7: From the product of step 4: Glutarate => Glutaryl-CoA. Glutarate + Succinyl-CoA <=> Glutaryl-CoA + Succinate (R13035, EC 2.8.3.-). Catalysed by glutaryl-CoA transferase: EXN22_02125.
Step 8: Glutaryl-CoA => Crotonoyl-CoA. Glutaryl-CoA + Electron-transferring flavoprotein <=> Crotonoyl-CoA + Reduced electron-transferring flavoprotein + CO2 (R02488, EC 1.3.8.6). Catalysed by glutaryl-CoA dehydrogenase: EXN22_02120.
Step 9: Crotonoyl-CoA => (S)-3-Hydroxybutanoyl-CoA. (S)-3-Hydroxybutanoyl-CoA <=> Crotonoyl-CoA + H2O (R03026, EC 4.2.1.17). Catalysed by enoyl-CoA hydratase: EXN22_10465; 3-hydroxyacyl-CoA dehydrogenase / enoyl-CoA hydratase / 3-hydroxybutyryl-CoA epimerase / enoyl-CoA isomerase: fadB (EXN22_18915).
Step 10: (S)-3-Hydroxybutanoyl-CoA <=> Acetoacetyl-CoA. (S)-3-Hydroxybutanoyl-CoA + NAD+ <=> Acetoacetyl-CoA + NADH + H+ (R01975, EC 1.1.1.35). Catalysed by 3-hydroxyacyl-CoA dehydrogenase / enoyl-CoA hydratase / 3-hydroxybutyryl-CoA epimerase / enoyl-CoA isomerase: fadB.
Step 11: Acetoacetyl-CoA => Acetyl-CoA. 2 Acetyl-CoA <=> CoA + Acetoacetyl-CoA (R00238, EC 2.3.1.9). Catalysed by acetyl-CoA C-acetyltransferase: EXN22_04650, EXN22_10455, EXN22_12815, EXN22_12975, EXN22_23785.

Lysine degradation, bacteria, L-lysine => D-lysine => succinate (module M00960, partly present):
Step 1: L-Lysine <=> D-Lysine. Reaction R00460. No gene is listed for this step.
Step 2: D-Lysine <=> 6-Amino-2-oxohexanoate (R13034). Catalysed by D-lysine oxidase: EXN22_15160.
Step 3: 6-Amino-2-oxohexanoate => Delta1-Piperideine-2-carboxylate. 6-Amino-2-oxohexanoate <=> Delta1-Piperideine-2-carboxylate + H2O (R04175). Non-enzymatic.
Step 4: Delta1-Piperideine-2-carboxylate => L-Pipecolate. L-Pipecolate + NADP+ <=> Delta1-Piperideine-2-carboxylate + NADPH + H+ (R02203, EC 1.5.1.21). Catalysed by delta1-piperideine-2-carboxylate reductase: EXN22_15135, EXN22_15885.
Step 5: L-Pipecolate => (S)-2,3,4,5-Tetrahydropyridine-2-carboxylate. (S)-2,3,4,5-Tetrahydropyridine-2-carboxylate <=> L-Pipecolate (R08414). Catalysed by L-pipecolate oxidase: EXN22_00735.
Step 6: (S)-2,3,4,5-Tetrahydropyridine-2-carboxylate => L-2-Aminoadipate 6-semialdehyde. Reaction R02317. No gene is listed for this step.
Step 7: L-2-Aminoadipate 6-semialdehyde <=> L-2-Aminoadipate (R13037). Catalysed by L-aminoadipate-semialdehyde dehydrogenase: EXN22_00740.
Step 8: L-2-Aminoadipate <=> 2-Oxoadipate. Reaction R01939. No gene is listed for this step.
Step 9: 2-Oxoadipate => (R)-2-Hydroxyglutarate. 2-Oxoadipate + Oxygen <=> (R)-2-Hydroxyglutarate + CO2 (R13011, EC 1.13.11.93). Catalysed by 2-oxoadipate dioxygenase/decarboxylase: EXN22_00750.
Step 10: (R)-2-Hydroxyglutarate <=> 2-Oxoglutarate (R13036, EC 1.1.-.-). Catalysed by (R)-2-hydroxyglutarate dehydrogenase: EXN22_23990.
Step 11: 2-Oxoglutarate => Succinate. Reaction R12216. No gene is listed for this step.

Further reactions:
[Dihydrolipoyllysine-residue succinyltransferase] S-glutaryldihydrolipoyllysine => Glutaryl-CoA. Glutaryl-CoA + Enzyme N6-(dihydrolipoyl)lysine <=> CoA + [Dihydrolipoyllysine-residue succinyltransferase] S-glutaryldihydrolipoyllysine (R02571, EC 2.3.1.61). Catalysed by 2-oxoglutarate dehydrogenase E2 component (dihydrolipoamide succinyltransferase): odhB (EXN22_09985).
Enzyme N6-(dihydrolipoyl)lysine => Enzyme N6-(lipoyl)lysine. Enzyme N6-(dihydrolipoyl)lysine + NAD+ <=> Enzyme N6-(lipoyl)lysine + NADH + H+ (R07618, EC 1.8.1.4). Catalysed by dihydrolipoyl dehydrogenase: lpdA (EXN22_01345), lpdA (EXN22_09010), lpdA (EXN22_09990).
5-Aminopentanal => 5-Aminopentanoate. 5-Aminopentanal + NAD+ + H2O <=> 5-Aminopentanoate + NADH + H+ (R12215, EC 1.2.1.19). Catalysed by aminobutyraldehyde dehydrogenase: EXN22_07140.
L-Lysine <=> (3S)-3,6-Diaminohexanoate (R00461, EC 5.4.3.2). Catalysed by lysine 2,3-aminomutase: EXN22_08145.
4-Trimethylammoniobutanal => 4-Trimethylammoniobutanoate. 4-Trimethylammoniobutanal + NAD+ + H2O <=> 4-Trimethylammoniobutanoate + NADH + H+ (R03283, EC 1.2.1.3). Catalysed by aldehyde dehydrogenase (NAD+): EXN22_14845.

Modules complete in this genome:
Lysine degradation, bacteria, L-lysine => glutarate => succinate/acetyl-CoA (M00957)
